# Homologous recombination - Comamonas terrigena
KEGG pathway ctez03440
Organism: Comamonas terrigena (Prokaryotes > Bacteria > Betaproteobacteria > Comamonas)
Derived from the reference map by orthology, which does not show that the pathway is active here.
Only part of this genome's gene assignments is listed here.
Class: Genetic Information Processing > Replication and repair

## Genes
* pnp (CT3_10680): polyribonucleotide nucleotidyltransferase [K00962; EC 2.7.7.8]
* ruvC (CT3_35390): crossover junction endodeoxyribonuclease RuvC [K01159; EC 3.1.21.10]
* dnaB (CT3_33680): replicative DNA helicase [K02314; EC 5.6.2.3]
* CT3_31440: DNA primase [K02316; EC 2.7.7.101]
* polA (CT3_34670): DNA polymerase I [K02335; EC 2.7.7.7]
* dnaE (CT3_22150): DNA polymerase III subunit alpha [K02337; EC 2.7.7.7]
* dnaN (CT3_00020): DNA polymerase III subunit beta [K02338; EC 2.7.7.7]
* CT3_19310: DNA polymerase III subunit chi [K02339; EC 2.7.7.7]
* holA (CT3_39760): DNA polymerase III subunit delta [K02340; EC 2.7.7.7]
* holB (CT3_22860): DNA polymerase III subunit delta' [K02341; EC 2.7.7.7]
* dnaQ (CT3_18980): DNA polymerase III subunit epsilon [K02342; EC 2.7.7.7]
* CT3_32290: DNA polymerase III subunit epsilon [K02342; EC 2.7.7.7]
* CT3_13570: DNA polymerase III subunit gamma/tau [K02343; EC 2.7.7.7]
* priB (CT3_33710): primosomal replication protein N [K02686]
* ssb (CT3_40920): single-strand DNA-binding protein [K03111]
* topB (CT3_40310): DNA topoisomerase III [K03169; EC 5.6.2.1]
* sbcC (CT3_35890): DNA repair protein SbcC/Rad50 [K03546]
* sbcD (CT3_35880): DNA repair protein SbcD/Mre11 [K03547]
* ruvA (CT3_37320): Holliday junction ATP-dependent DNA helicase RuvA [K03550]
* ruvB (CT3_37300): holliday junction DNA helicase RuvB [K03551; EC 5.6.2.4]
* recA (CT3_40400): recombination protein RecA [K03553]
* recX (CT3_40410): regulatory protein [K03565]
* recD (CT3_03360): exodeoxyribonuclease V alpha subunit [K03581; EC 3.1.11.5]
* recB (CT3_03350): exodeoxyribonuclease V beta subunit [K03582; EC 3.1.11.5]
* recC (CT3_03340): exodeoxyribonuclease V gamma subunit [K03583; EC 3.1.11.5]
* CT3_07810: DNA repair protein RecN (Recombination protein N) [K03631]
* recQ (CT3_00720): ATP-dependent DNA helicase RecQ [K03654; EC 5.6.2.4]
* recG (CT3_38710): ATP-dependent DNA helicase RecG [K03655; EC 5.6.2.4]
* priA (CT3_03750): primosomal protein N' (replication factor Y) (superfamily II helicase) [K04066; EC 5.6.2.4]
* recR (CT3_13590): recombination protein RecR [K06187]
* recJ (CT3_08330): single-stranded-DNA-specific exonuclease [K07462; EC 3.1.-.-]
